Prephenate biosynthesis in Serratia odorifera DSM 4582

Class: Metabolic intermediate biosynthesis. Proteins placed by automatic annotation (unreviewed entries).

Sub-pathway: prephenate from chorismate
Step 1 of 1: chorismate mutase (EC 5.4.99.5). Genes: pheA2 (HMPREF0758_4035, D4E785)
  chorismate = prephenate [RHEA:13897]
Step 1 of 1: chorismate mutase (EC 5.4.99.5); prephenate dehydrogenase (EC 1.3.1.12). Genes: tyrA (HMPREF0758_0403, D4DWV3)
  chorismate = prephenate [RHEA:13897]
  prephenate + NAD(+) = 3-(4-hydroxyphenyl)pyruvate + CO2 + NADH [RHEA:13869]
Step 1 of 1: chorismate mutase (EC 5.4.99.5); prephenate dehydratase (EC 4.2.1.51). Genes: pheA (HMPREF0758_0402, D4DWV2)
  chorismate = prephenate [RHEA:13897]
  prephenate + H(+) = 3-phenylpyruvate + CO2 + H2O [RHEA:21648]
